Mammaliicoccus lentus 7048

Carbohydrate-active enzymes of this genome, by CAZy family (locus or protein name [GenBank protein]).
Taxonomy ID: 42858
Lineage: cellular organisms; Bacteria; Bacillati; Bacillota; Bacilli; Caryophanales; Staphylococcaceae; Mammaliicoccus
Glycoside Hydrolases (GH) in 26 proteins; GlycosylTransferases (GT) in 21 proteins; Carbohydrate Esterases (CE) in 1 proteins; Carbohydrate-Binding Modules (CBM) in 6 proteins

GH1
  PYH69_02160 [WHI60452.1]
  PYH69_02955 [WHI60604.1]
  PYH69_00360 (AscB) [WHI60138.1]
  PYH69_02155 [WHI60451.1]
  PYH69_01965 [WHI60415.1]
  PYH69_14230 (LacG) [WHI59844.1]
GH4
  PYH69_13240 [WHI59661.1]
  PYH69_02030 [WHI60428.1]
  PYH69_02405 [WHI60499.1]
  PYH69_13905 [WHI59789.1]
  PYH69_02920 [WHI60597.1]
GH13
  PYH69_00845 (TreC) [WHI60225.1]
  PYH69_11405 [WHI59318.1]
GH23
  PYH69_15240 [WHI60015.1]
GH32
  PYH69_13595 [WHI59728.1]
  PYH69_10740 [WHI59195.1]
GH73
  PYH69_12060 [WHI61558.1]
  PYH69_09260 [WHI58944.1]
  PYH69_04940 [WHI60980.1]
GH120
  PYH69_14580 [WHI59902.1]
GH170
  PYH69_12215 [WHI59474.1]
  PYH69_12820 [WHI59580.1]
GHnc
  PYH69_02255 [WHI60470.1]
  PYH69_04555 [WHI60908.1]
  PYH69_13270 [WHI59666.1]
  PYH69_09520 [WHI58994.1]
GT2
  PYH69_06080 [WHI61196.1]
  PYH69_02580 [WHI60532.1]
  PYH69_05085 [WHI61007.1]
  PYH69_14650 [WHI59915.1]
  PYH69_06250 [WHI61228.1]
  PYH69_05020 [WHI60994.1]
  PYH69_02585 [WHI60533.1]
  PYH69_05000 [WHI60992.1]
GT4
  PYH69_05060 [WHI61002.1]
  PYH69_06480 [WHI61273.1]
  PYH69_05095 [WHI61009.1]
  PYH69_05105 [WHI61011.1]
  PYH69_07415 (BshA) [WHI61448.1]
GT26
  PYH69_04960 [WHI60984.1]
GT28
  PYH69_07210 [WHI61409.1]
  PYH69_04760 [WHI60948.1]
GT51
  PYH69_07375 [WHI61440.1]
  PYH69_09015 [WHI58895.1]
GT119
  PYH69_05880 [WHI61158.1]
  PYH69_10960 [WHI59233.1]
  PYH69_05435 [WHI61075.1]
CE9
  PYH69_09935 (NagA) [WHI59068.1]
CBM50
  PYH69_07555 [WHI61474.1]
  PYH69_04020 [WHI60807.1]
  PYH69_04275 [WHI60856.1]
CBM50+CBM50
  PYH69_03685 [WHI60742.1]
  PYH69_12295 [WHI59488.1]
CBM50+CBM50+CBM50
  PYH69_11365 [WHI59310.1]